Organism: Methanopyrus kandleri AV19, genome GCF_000007185.1 (Euryarchaeota); 8 of 16 orthologous groups of one pathway present.

- LeuB, Isocitrate dehydrogenase (COG0473; EC 1.1.1.42): MK_RS04160 (WP_011019151.1, 335 aa), MK_RS06485 (WP_011019583.1, 335 aa)
  D-threo-isocitrate + NADP(+) = 2-oxoglutarate + CO2 + NADPH
- SucD, Succinyl-CoA synthetase, alpha subunit (COG0074; EC 6.2.1.5): MK_RS03900 (WP_011019101.1, 287 aa)
  succinate + ATP + CoA = succinyl-CoA + ADP + phosphate
- SucC, Succinyl-CoA synthetase, beta subunit (COG0045; EC 6.2.1.5): MK_RS03895 (WP_011019100.1, 359 aa)
  succinate + ATP + CoA = succinyl-CoA + ADP + phosphate
- SdhA, Succinate dehydrogenase, flavoprotein subunit (COG1053; EC 1.3.5.1): MK_RS04395 (WP_011019196.1, 556 aa)
  a quinone + succinate = fumarate + a quinol
- TtdA, Fumarate hydratase class I, N-terminal domain (COG1951; EC 4.2.1.2): MK_RS00470 (WP_011018457.1, 303 aa)
  (S)-malate = fumarate + H2O
- FumA, Fumarate hydratase class I, C-terminal domain (COG1838; EC 4.2.1.2): MK_RS00475 (WP_011018458.1, 177 aa)
  (S)-malate = fumarate + H2O
- Mdh, Malate dehydrogenase (COG0039; EC 1.1.1.37): MK_RS05660 (WP_011019437.1, 317 aa)
  (S)-malate + NAD(+) = oxaloacetate + NADH + H(+)
- AllD, Malate dehydrogenase (COG2055; EC 1.1.1.37): MK_RS02105 (WP_011018762.1, 341 aa)
  (S)-malate + NAD(+) = oxaloacetate + NADH + H(+)
Not found in this genome: GltA (COG0372), AcnA (COG1048), AcnB (COG1049), Icd (COG0538), IcdM (COG2838), SucA (COG0567), SdhB/FrdB (COG0479), FumC (COG0114)

Pathway or system: TCA cycle.
